Organism: Planococcus koreensis. Proteins placed by automatic annotation (unreviewed entries).

Member: glycine hydroxymethyltransferase (EC 2.1.2.1). Genes: glyA (HNQ44_000887, A0A7W8CS24)
  (6R)-5,10-methylene-5,6,7,8-tetrahydrofolate + glycine + H2O = (6S)-5,6,7,8-tetrahydrofolate + L-serine [RHEA:15481]
Member: formate--tetrahydrofolate ligase (EC 6.3.4.3). Genes: fhs (HNQ44_002804, A0A7W8CVV6)
  (6S)-5,6,7,8-tetrahydrofolate + formate + ATP = (6R)-10-formyltetrahydrofolate + ADP + phosphate [RHEA:20221]
Member: methenyltetrahydrofolate cyclohydrolase (EC 3.5.4.9); methylenetetrahydrofolate dehydrogenase (NADP(+)) (EC 1.5.1.5). Genes: folD (HNQ44_002312, A0A7W8CSK7)
  (6R)-5,10-methenyltetrahydrofolate + H2O = (6R)-10-formyltetrahydrofolate + H(+) [RHEA:23700]
  (6R)-5,10-methylene-5,6,7,8-tetrahydrofolate + NADP(+) = (6R)-5,10-methenyltetrahydrofolate + NADPH [RHEA:22812]
Other members. Genes: HNQ44_001553 (A0A7W8FS30)

Pathway: tetrahydrofolate interconversion (one-carbon metabolism) in Planococcus koreensis.
